Organism: Sus scrofa

Ligands in cell-cell communication lists:
- CCL25 (C-C motif chemokine 25): listed by ConnectomeDB2025; inferred from the human pair; PMID 10229797, 10498628, 11159507

Receptor: CCR9